LOC106311873 targets
Brassica oleracea, PlantRegMap

Product: protein indeterminate-domain 6, chloroplastic-like
Method: promoter motif matches that lie in conserved elements or pass the FunTFBS conservation filter

Targets with a functional binding site (FunTFBS) (74):
LOC106293347, LOC106294439, LOC106295423, LOC106295835, LOC106296218, LOC106296529, LOC106298890, LOC106298900, LOC106298930, LOC106300253, LOC106300254, LOC106300552, LOC106301281, LOC106301472, LOC106301948, LOC106303772, LOC106303860, LOC106303934, LOC106304570, LOC106304919, LOC106304940, LOC106305109, LOC106306165, LOC106306181, LOC106306484,
LOC106307325, LOC106307488, LOC106307540, LOC106309119, LOC106309166, LOC106309788, LOC106310120, LOC106310543, LOC106310873, LOC106310985, LOC106311280, LOC106312117, LOC106313827, LOC106315860, LOC106316019, LOC106317154, LOC106317215, LOC106322602, LOC106322704, LOC106324537, LOC106325142, LOC106325683, LOC106326753, LOC106326777, LOC106327130,
LOC106328070, LOC106328182, LOC106328814, LOC106329064, LOC106329084, LOC106330235, LOC106331360, LOC106334403, LOC106334501, LOC106334908, LOC106335016, LOC106336886, LOC106337247, LOC106337335, LOC106337600, LOC106337686, LOC106339337, LOC106339463, LOC106340387, LOC106340679, LOC106341347, LOC106341385, LOC106342161, TRNAS-GCU

Targets with a motif in a conserved element (364):
cox3, LOC106292317, LOC106293064, LOC106293308, LOC106293316, LOC106293577, LOC106293655, LOC106294176, LOC106294537, LOC106294742, LOC106294918, LOC106295039, LOC106295327, LOC106295518, LOC106295730, LOC106295970, LOC106296018, LOC106296078, LOC106296220, LOC106296391, LOC106296482, LOC106296540, LOC106296586, LOC106296599, LOC106296892,
LOC106296952, LOC106296994, LOC106297024, LOC106297117, LOC106298160, LOC106298382, LOC106298476, LOC106298486, LOC106298525, LOC106298600, LOC106298676, LOC106298697, LOC106298878, LOC106299119, LOC106299235, LOC106299277, LOC106299286, LOC106299474, LOC106299755, LOC106299769, LOC106299773, LOC106300152, LOC106300162, LOC106300211, LOC106300232,
LOC106300288, LOC106300318, LOC106300459, LOC106300464, LOC106300506, LOC106300507, LOC106301099, LOC106301194, LOC106301417, LOC106301429, LOC106301478, LOC106301596, LOC106301680, LOC106301848, LOC106301884, LOC106302046, LOC106302200, LOC106303054, LOC106303403, LOC106303594, LOC106303621, LOC106303871, LOC106303981, LOC106304221, LOC106304274,
LOC106304358, LOC106304369, LOC106304411, LOC106304516, LOC106304675, LOC106304807, LOC106304860, LOC106304875, LOC106304976, LOC106305440, LOC106305487, LOC106305664, LOC106305822, LOC106305832, LOC106305904, LOC106305907, LOC106306034, LOC106306119, LOC106306284, LOC106306335, LOC106306454, LOC106306455, LOC106306510, LOC106306607, LOC106306775,
LOC106306829, LOC106306922, LOC106307069, LOC106307071, LOC106307204, LOC106307242, LOC106307276, LOC106307467, LOC106307706, LOC106307742, LOC106307748, LOC106308110, LOC106308440, LOC106308448, LOC106308736, LOC106308896, LOC106309114, LOC106309352, LOC106309385, LOC106309606, LOC106309608, LOC106310017, LOC106310109, LOC106310130, LOC106310177,
LOC106310186, LOC106310192, LOC106310355, LOC106310467, LOC106310565, LOC106310725, LOC106310838, LOC106310860, LOC106310935, LOC106310965, LOC106310969, LOC106310981, LOC106311026, LOC106311148, LOC106311344, LOC106311621, LOC106311794, LOC106311900, LOC106311986, LOC106312036, LOC106312272, LOC106312277, LOC106312354, LOC106312416, LOC106312661,
LOC106312915, LOC106313156, LOC106313405, LOC106313518, LOC106313835, LOC106313849, LOC106313864, LOC106314016, LOC106314080, LOC106314697, LOC106314811, LOC106315181, LOC106315508, LOC106315509, LOC106315626, LOC106316535, LOC106316536, LOC106316608, LOC106316611, LOC106316671, LOC106316812, LOC106316866, LOC106316881, LOC106316997, LOC106317233,
LOC106317271, LOC106317775, LOC106317845, LOC106317871, LOC106317872, LOC106317911, LOC106317962, LOC106318106, LOC106318174, LOC106318207, LOC106318354, LOC106318482, LOC106318490, LOC106318723, LOC106318958, LOC106319031, LOC106319098, LOC106319101, LOC106319378, LOC106319453, LOC106319517, LOC106319771, LOC106319834, LOC106319900, LOC106319985,
LOC106320189, LOC106320358, LOC106320865, LOC106320992, LOC106321020, LOC106321231, LOC106321975, LOC106322455, LOC106322605, LOC106322631, LOC106322635, LOC106322698, LOC106323555, LOC106323915, LOC106323939, LOC106324345, LOC106324358, LOC106324441, LOC106324596, LOC106324719, LOC106324775, LOC106324782, LOC106324837, LOC106324865, LOC106325196,
LOC106325456, LOC106325458, LOC106325590, LOC106325689, LOC106325827, LOC106325867, LOC106325976, LOC106326178, LOC106326401, LOC106326458, LOC106326695, LOC106327127, LOC106327272, LOC106327384, LOC106327463, LOC106327824, LOC106328003, LOC106328016, LOC106328024, LOC106328102, LOC106328257, LOC106328290, LOC106328387, LOC106328404, LOC106328548,
LOC106328721, LOC106328728, LOC106328747, LOC106328789, LOC106328939, LOC106329366, LOC106329371, LOC106329425, LOC106329841, LOC106331000, LOC106331306, LOC106331443, LOC106331531, LOC106331608, LOC106331997, LOC106332021, LOC106332114, LOC106332330, LOC106332347, LOC106332349, LOC106332434, LOC106332455, LOC106332719, LOC106332722, LOC106332802,
LOC106332931, LOC106332960, LOC106333008, LOC106333023, LOC106333079, LOC106333109, LOC106333211, LOC106333335, LOC106333655, LOC106333707, LOC106333794, LOC106334200, LOC106334356, LOC106334550, LOC106334814, LOC106334894, LOC106334939, LOC106334950, LOC106335098, LOC106335141, LOC106335224, LOC106335391, LOC106335392, LOC106335550, LOC106335560,
LOC106335728, LOC106335823, LOC106336256, LOC106336268, LOC106336279, LOC106336319, LOC106336340, LOC106336359, LOC106336494, LOC106336759, LOC106336808, LOC106336830, LOC106336923, LOC106337073, LOC106337203, LOC106337265, LOC106337338, LOC106337419, LOC106337437, LOC106337533, LOC106339100, LOC106339132, LOC106339470, LOC106339489, LOC106339504,
LOC106339618, LOC106340203, LOC106340310, LOC106340431, LOC106340483, LOC106340549, LOC106340553, LOC106340578, LOC106340580, LOC106340604, LOC106340798, LOC106340980, LOC106341044, LOC106341257, LOC106341550, LOC106341673, LOC106341831, LOC106341939, LOC106342281, LOC106342441, LOC106342483, LOC106342734, LOC106342823, LOC106343195, LOC106343314,
LOC106343382, LOC106343486, LOC106343982, LOC106344179, LOC106344390, LOC106344446, orf106a, orf146, TRNAD-GUC, TRNAK-UUU, TRNAL-AAG, trnC, trnE, trnP
